MapMan bin: Coenzyme metabolism > phylloquinone biosynthesis > multifunctional phylloquinone biosynthesis protein (PHYLLO)
Species: Triticum dicoccoides
Database: MapMan bin assignment (PLAZA 5.0)
Identifier: 7.14.3
Parent bin: Coenzyme metabolism > phylloquinone biosynthesis

Genes assigned to this bin (2):
- TRIDC6AG032120
- TRIDC6BG035140
